DNA replication in Gemella haemolysans ATCC 10379

Class: Genetic information processing. Proteins placed by automatic annotation (unreviewed entries).

Member: ribonucleoside-diphosphate reductase (EC 1.17.4.1). Genes: GEMHA0001_1325 (C5NUU8), GEMHA0001_1326 (C5NUU9)
  a 2'-deoxyribonucleoside 5'-diphosphate + [thioredoxin]-disulfide + H2O = a ribonucleoside 5'-diphosphate + [thioredoxin]-dithiol [RHEA:23252]
